Colorectal cancer - Leptonychotes weddellii (Weddell seal)
KEGG pathway lww05210
Organism: Leptonychotes weddellii (Weddell seal) (Eukaryotes > Animals > Mammals > Carnivora)
The steps and any description are KEGG's general ones. This genome's genes are matched to them by orthology.
Class: Human Diseases > Cancer: specific types

Colorectal cancer (CRC) is the second largest cause of cancer-related deaths in Western countries. CRC arises from the colorectal epithelium as a result of the accumulation of genetic alterations in defined oncogenes and tumour suppressor genes (TSG). Two major mechanisms of genomic instability have been identified in sporadic CRC progression. The first, known as chromosomal instability (CIN), results from a series of genetic changes that involve the activation of oncogenes such as K-ras and inactivation of TSG such as p53, DCC/Smad4, and APC. The second, known as microsatellite instability (MSI), results from inactivation of the DNA mismatch repair genes MLH1 and/or MSH2 by hypermethylation of their promoter, and secondary mutation of genes with coding microsatellites, such as transforming growth factor receptor II (TGF-RII) and BAX. Hereditary syndromes have germline mutations in specific genes (mutation in the tumour suppressor gene APC on chromosome 5q in FAP, mutated DNA mismatch repair genes in HNPCC).

[Interactions and regulation (reference wiring, genes placed by orthology)]
- GSK3B has lost its interaction with CTNNB1.
- CTNNB1 activates TCF7 group (TCF7, TCF7L1, TCF7L2, LEF1).
- TCF7 group induces expression of BIRC5, MYC and CCND1.
- KRAS activates PIK3CB group (PIK3CB, PIK3CD, PIK3CA, PIK3R2, PIK3R3, PIK3R1), BRAF/RAF1/ARAF and RALGDS.
- PIK3CB group activates AKT3/AKT2/AKT1.
- AKT3/AKT2/AKT1 phosphorylates GSK3B, BAD and CASP9.
- BRAF/RAF1/ARAF phosphorylates MAP2K1/MAP2K2.
- MAP2K1/MAP2K2 phosphorylates MAPK1/MAPK3.
- MAPK1/MAPK3 phosphorylates JUN, FOS and MYC.
- MYC induces expression of CCND1.
- FOS induces expression of CCND1.
- JUN induces expression of CCND1.
- RALGDS activates RALA/RALB.
- RALA/RALB activates RAC1 group (RAC1, RAC2, RAC3, 102738654 [RHOA], 102739474 [RHOA]).
- RAC1 group activates MAPK10/MAPK8.
- The complex of TGFBR1 + TGFBR2 has lost its interaction with SMAD2/SMAD3.
- SMAD2/SMAD3 binds SMAD4.
- CASP3 activates DCC.
- DCC has lost its interaction with the complex of CASP9 + APPL1.
- The complex of CASP9 + APPL1 has lost its interaction with CASP3.
- BAX inhibits BCL2.
- GRB2 activates SOS2/SOS1.
- SOS2/SOS1 activates HRAS group (HRAS, KRAS, NRAS, 115936553 [HRAS]).
- HRAS group activates BRAF/RAF1/ARAF.
- BRAF/RAF1/ARAF activates MAP2K1/MAP2K2 by phosphorylation.
- MAP2K1/MAP2K2 activates MAPK1/MAPK3 by phosphorylation.
- PMAIP1 inhibits BCL2.
- BCL2L11 inhibits BCL2.
- BAD inhibits BCL2.
- BBC3 inhibits BCL2.
- TP53 has lost its interaction with CDKN1A, GADD45G/GADD45A/GADD45B, BAX, BAK1, DDB2 and POLK.
- PIK3CB group activates Phosphatidylinositol-3,4,5-trisphosphate.
- Phosphatidylinositol-3,4,5-trisphosphate activates AKT3/AKT2/AKT1.
- AKT3/AKT2/AKT1 activates MTOR.
- MTOR activates RPS6KB2/RPS6KB1.

[Genes]
- PIK3CB (102738988): phosphatidylinositol 4,5-bisphosphate 3-kinase catalytic subunit beta isoform isoform X1 [K00922; EC 2.7.1.153]
- PIK3CD (102743753): phosphatidylinositol 4,5-bisphosphate 3-kinase catalytic subunit delta isoform isoform X4 [K00922; EC 2.7.1.153]
- PIK3CA (102749194): phosphatidylinositol 4,5-bisphosphate 3-kinase catalytic subunit alpha isoform [K00922; EC 2.7.1.153]
- APC (102731320): adenomatous polyposis coli protein isoform X1 [K02085]
- APC2 (102733516): adenomatous polyposis coli protein 2 [K02085]
- CTNNB1 (102750710): catenin beta 1 [K02105]
- AXIN1 (102732857): axin-1 isoform X1 [K02157]
- BAD (102728568): bcl2-associated agonist of cell death [K02158]
- BAX (102729504): apoptosis regulator BAX-like isoform X1 [K02159]
- BCL2 (102744561): apoptosis regulator Bcl-2 [K02161]
- CASP3 (102735000): caspase-3 isoform X1 [K02187; EC 3.4.22.56]
- TCF7 (102733939): transcription factor 7 isoform X1 [K02620]
- PIK3R2 (102726443): phosphatidylinositol 3-kinase regulatory subunit beta [K02649]
- PIK3R3 (102728383): phosphoinositide-3-kinase regulatory subunit alpha/beta/delta [K02649]
- PIK3R1 (102751021): phosphatidylinositol 3-kinase regulatory subunit alpha isoform X1 [K02649]
- HRAS (102735541): GTPase HRas [K02833]
- 115936553: GTPase HRas [K02833]
- GSK3B (102742516): glycogen synthase kinase-3 beta isoform X1 [K03083; EC 2.7.11.26]
- SOS2 (102741455): son of sevenless homolog 2 [K03099]
- SOS1 (102745822): LOW QUALITY PROTEIN: son of sevenless homolog 1 [K03099]
- POLK (102728319): DNA polymerase kappa [K03511; EC 2.7.7.7]
- EGF (102742915): pro-epidermal growth factor isoform X1 [K04357]
- GRB2 (102743972): growth factor receptor-bound protein 2 [K04364]
- BRAF (102748850): serine/threonine-protein kinase B-raf isoform X1 [K04365; EC 2.7.11.1]
- RAF1 (102726914): RAF proto-oncogene serine/threonine-protein kinase isoform X1 [K04366; EC 2.7.11.1]
- MAP2K1 (102750302): dual specificity mitogen-activated protein kinase kinase 1 [K04368; EC 2.7.12.2]
- MAP2K2 (102745982): dual specificity mitogen-activated protein kinase kinase 2 [K04369; EC 2.7.12.2]
- MAPK1 (102727849): mitogen-activated protein kinase 1 [K04371; EC 2.7.11.24]
- MAPK3 (102730012): mitogen-activated protein kinase 3 [K04371; EC 2.7.11.24]
- MYC (102739954): myc proto-oncogene protein isoform X1 [K04377]
- FOS (102727855): proto-oncogene protein c-fos [K04379]
- AXIN2 (102731641): axin-2 isoform X1 [K04385]
- TGFBR2 (102740086): TGF-beta receptor type-2 [K04388; EC 2.7.11.30]
- RAC1 (102733229): ras-related C3 botulinum toxin substrate 1 [K04392]
- CASP9 (102725545): caspase-9-like [K04399; EC 3.4.22.62]
- GADD45G (102734323): growth arrest and DNA damage-inducible protein GADD45 gamma [K04402]
- GADD45A (102739495): growth arrest and DNA damage-inducible protein GADD45 alpha [K04402]
- GADD45B (102748139): growth arrest and DNA damage-inducible protein GADD45 beta [K04402]
- MAPK10 (102733548): mitogen-activated protein kinase 10 isoform X1 [K04440; EC 2.7.11.24]
- MAPK8 (102739504): mitogen-activated protein kinase 8 isoform X1 [K04440; EC 2.7.11.24]
- JUN (102727222): transcription factor AP-1 [K04448]
- TP53 (102726420): cellular tumor antigen p53 [K04451]
- AKT3 (102734291): RAC-gamma serine/threonine-protein kinase isoform X1 [K04456; EC 2.7.11.1]
- AKT2 (102747309): RAC-beta serine/threonine-protein kinase isoform X1 [K04456; EC 2.7.11.1]
- AKT1 (102749871): RAC-alpha serine/threonine-protein kinase isoform X2 [K04456; EC 2.7.11.1]
- TCF7L1 (102731685): transcription factor 7-like 1 isoform X2 [K04490]
- TCF7L2 (102745990): transcription factor 7-like 2 isoform X1 [K04491]
- LEF1 (102737827): lymphoid enhancer-binding factor 1 isoform X2 [K04492]
- SMAD2 (102730764): mothers against decapentaplegic homolog 2 [K04500]
- SMAD4 (102738394): mothers against decapentaplegic homolog 4 [K04501]
- CCND1 (102747216): G1/S-specific cyclin-D1 [K04503]
- 102738654: LOW QUALITY PROTEIN: transforming protein RhoA-like [K04513]
- 102739474: transforming protein RhoA-like [K04513]
- TGFBR1 (102741398): TGF-beta receptor type-1-like [K04674; EC 2.7.11.30]
- RPS6KB2 (102729021): ribosomal protein S6 kinase beta-2 isoform X1 [K04688; EC 2.7.11.1]
- RPS6KB1 (102729360): ribosomal protein S6 kinase beta-1 [K04688; EC 2.7.11.1]
- CDKN1A (102737261): cyclin-dependent kinase inhibitor 1 [K06625]
- DCC (102748377): netrin receptor DCC [K06765]
- MTOR (102739884): serine/threonine-protein kinase mTOR [K07203; EC 2.7.11.1]
- KRAS (102727145): GTPase KRas [K07827]
- NRAS (102746431): GTPase NRas [K07828]
- RALA (102733284): Ras-related protein Ral-A [K07834]
- RALB (102737196): Ras-related protein Ral-B [K07835]
- RAC2 (102731700): ras-related C3 botulinum toxin substrate 2 isoform X1 [K07860]
- RAC3 (102746808): ras-related C3 botulinum toxin substrate 3 [K07861]
- BIRC5 (102731151): baculoviral IAP repeat-containing protein 5 [K08731]
- RALGDS (102737721): ral guanine nucleotide dissociation stimulator [K08732]
- APPL1 (102737588): DCC-interacting protein 13 alpha [K08733]
- MLH1 (102740318): DNA mismatch repair protein MLH1 [K08734]
- MSH2 (102742091): DNA mismatch repair protein MSH2 [K08735]
- MSH3 (102737037): DNA mismatch repair protein MSH3 [K08736]
- MSH6 (102740291): DNA mismatch repair protein MSH6 [K08737]
- 102725978: cytochrome c [K08738]
- 102726669: cytochrome c [K08738]
- CYCS (102750923): cytochrome c [K08738]
- TGFA (102738528): protransforming growth factor alpha isoform X1 [K08774]
- ARAF (102736249): serine/threonine-protein kinase A-Raf [K08845; EC 2.7.11.1]
- AREG (102741253): amphiregulin [K09782]
- EREG (102742461): epiregulin [K09784]
- PMAIP1 (102729920): phorbol-12-myristate-13-acetate-induced protein 1 [K10131]
- BBC3 (102750827): bcl-2-binding component 3 [K10132]
- DDB2 (102739956): DNA damage-binding protein 2 isoform X1 [K10140]
- TGFB1 (102747528): transforming growth factor beta-1 proprotein [K13375]
- TGFB2 (102727105): transforming growth factor beta-2 proprotein isoform X1 [K13376]
- TGFB3 (102738835): transforming growth factor beta-3 proprotein isoform X1 [K13377]
- BAK1 (102731986): bcl-2 homologous antagonist/killer [K14021]
- BCL2L11 (102746004): bcl-2-like protein 11 isoform X3 [K16341]
- SMAD3 (102730318): mothers against decapentaplegic homolog 3 [K23605]
